Target: ZDHHC13
Organism: Homo sapiens
Evidence: text mining, prediction, high-throughput screens or automatic expansion of pathway diagrams; not curated as such by hand
Identifier: Q8IUH4
Protein name: Palmitoyltransferase ZDHHC13

Text-mined or predicted regulation:
- ATM (Serine-protein kinase ATM) acts on ZDHHC13 [Sparser; PMID 32817054]
- Transcription factors without a cited paper, each regulates transcription of ZDHHC13: CTCF, E2F4, FOS, FOXA1, GATA2, GATA3, TAL1, TFAP2C, ZNF263 [PAZAR, DoRothEA confidence D]; ETS1 [HOCOMOCO, PAZAR, DoRothEA confidence C]; NFE2L1, ZNF589, ZNF644 [ReMap, DoRothEA confidence D]
- Phosphorylation at Ser8 by ATM [Sparser; PMID 32817054]